Folate Metabolism in Microterricola viridarii ERGS5 02
Subsystem of EMBL GEMs Microterricola viridarii ERGS5 02, a genome-scale metabolic model of Microterricola viridarii ERGS5 02. It holds 12 reactions and 11 genes.
The model file names no subsystems; reactions are grouped by the subsystem or pathway that their identifiers have in BiGG, VMH, KEGG or MetaCyc, so a group may be only a fragment of its pathway.

1. Folate reductase, EC 1.5.1.3
   Nicotinamide adenine dinucleotide phosphate - reduced + Folate → 7,8-Dihydrofolate + Nicotinamide adenine dinucleotide phosphate  (cytosol)
   Genes: WP_067232448.1

2. Glycolaldehyde dehydrogenase, EC 1.2.1.21
   Glycolaldehyde + H2O + Nicotinamide adenine dinucleotide → Glycolate + 2 H+ + Nicotinamide adenine dinucleotide - reduced  (cytosol)
   Genes: WP_067226807.1 or WP_082717061.1

3. 2-amino-4-hydroxy-6-hydroxymethyldihydropteridine diphosphokinase
   ATP + 2 Amino 4 hydroxy 6 hydroxymethyl 7 8 dihydropteridine → AMP + H+ + 2 Amino 4 hydroxy 6 hydroxymethyl 7 8 dihydropteridine diphosphate  (cytosol)
   Genes: WP_067225452.1

4. Dihydropteroate synthase, EC 2.5.1.15
   4-Aminobenzoate + 2 Amino 4 hydroxy 6 hydroxymethyl 7 8 dihydropteridine diphosphate → Dihydropteroate + Diphosphate  (cytosol)
   Genes: WP_067225448.1 or WP_067225452.1 or WP_067228798.1

5. Methylenetetrahydrofolate dehydrogenase (NADP), EC 1.5.1.5
   5,10-Methylenetetrahydrofolate + Nicotinamide adenine dinucleotide phosphate ⇌ 5,10-Methenyltetrahydrofolate + Nicotinamide adenine dinucleotide phosphate - reduced  (cytosol)
   Genes: WP_067225842.1

6. Methenyltetrahydrofolate cyclohydrolase, EC 3.5.4.9
   H2O + 5,10-Methenyltetrahydrofolate ⇌ 10-Formyltetrahydrofolate + H+  (cytosol)
   Genes: WP_067225842.1

7. Formyltetrahydrofolate deformylase, EC 3.5.1.10
   10-Formyltetrahydrofolate + H2O → Formate + H+ + 5,6,7,8-Tetrahydrofolate  (cytosol)
   Genes: WP_067225799.1

8. Tetrahydrofolate aminomethyltransferase, EC 2.1.2.10
   H2O + 5,10-Methenyltetrahydrofolate → 5-Formyltetrahydrofolate + H+  (cytosol)

9. Aminomethyltransferase, EC 2.1.2.10
   5-Formyltetrahydrofolate + H+ → H2O + 5,10-Methenyltetrahydrofolate  (cytosol)
   Genes: WP_067228165.1

10. 5 formethyltetrahydrofolate cyclo ligase, EC 6.3.3.2
   5-Formyltetrahydrofolate + ATP → ADP + 5,10-Methenyltetrahydrofolate + Phosphate  (cytosol)
   Genes: WP_067228719.1

11. Methylenetetrahydrofolate dehydrogenase  NAD, EC 1.5.1.15
   5,10-Methylenetetrahydrofolate + Nicotinamide adenine dinucleotide → 5,10-Methenyltetrahydrofolate + Nicotinamide adenine dinucleotide - reduced  (cytosol)
   Genes: WP_067225842.1

12. 5 10 methylenetetrahydrofolatereductase  NADPH, EC 1.5.1.20
   2 H+ + 5,10-Methylenetetrahydrofolate + Nicotinamide adenine dinucleotide phosphate - reduced → 5-Methyltetrahydrofolate + Nicotinamide adenine dinucleotide phosphate  (cytosol)
   Genes: WP_067227985.1